Organism: Fusarium denticulatum. Proteins placed by automatic annotation (unreviewed entries).

Other members. Genes: FDENT_3828 (A0A8H5XC99)

Pathway: oxidative phosphorylation (energy metabolism) in Fusarium denticulatum.
